Lipoprotein biosynthesis (N-acyl transfer) in Lautropia mirabilis ATCC 51599

Class: Protein modification. Proteins placed by automatic annotation (unreviewed entries).

Member: apolipoprotein N-acyltransferase (EC 2.3.1.269). Genes: lnt (HMPREF0551_0170, E7RUK4)
  N-terminal S-1,2-diacyl-sn-glyceryl-L-cysteinyl-[lipoprotein] + a glycerophospholipid = N-acyl-S-1,2-diacyl-sn-glyceryl-L-cysteinyl-[lipoprotein] + a 2-acyl-sn-glycero-3-phospholipid + H(+) [RHEA:48228]
